# Propanoate metabolism - Paraburkholderia phytofirmans PsJN
KEGG pathway bpy00640
Organism: Paraburkholderia phytofirmans PsJN (Prokaryotes > Bacteria > Betaproteobacteria > Paraburkholderia)
Projected from a reference pathway through KEGG orthologs, so not all of it need apply to this organism.
Class: Metabolism > Carbohydrate metabolism

## Methylcitrate cycle (module M00982, complete in this genome)
Step 1: Oxaloacetate + Propanoyl-CoA <=> 2-Methylcitrate. 2-Methylcitrate + CoA <=> Propanoyl-CoA + Oxaloacetate + H2O (R00931, EC 2.3.3.5). Catalysed by 2-methylcitrate synthase: Bphyt_6081, Bphyt_6860.
Step 2: 2-Methylcitrate => 2-Methyl-trans-aconitate. 2-Methylcitrate <=> 2-Methyl-trans-aconitate + H2O (R11263, EC 4.2.1.117). Catalysed by 2-methylcitrate dehydratase (2-methyl-trans-aconitate forming): Bphyt_6080.
Step 3: 2-Methyl-trans-aconitate <=> (Z)-But-2-ene-1,2,3-tricarboxylate (R11264, EC 5.3.3.-). Catalysed by 2-methylaconitate isomerase: Bphyt_6079.
- Alternative to steps 2-3: 2-Methylcitrate => (Z)-But-2-ene-1,2,3-tricarboxylate. 2-Methylcitrate <=> (Z)-But-2-ene-1,2,3-tricarboxylate + H2O (R04424, EC 4.2.1.79). Catalysed by 2-methylcitrate dehydratase: Bphyt_6862.
Step 4: (Z)-But-2-ene-1,2,3-tricarboxylate <=> (2S,3R)-3-Hydroxybutane-1,2,3-tricarboxylate. (2S,3R)-3-Hydroxybutane-1,2,3-tricarboxylate <=> (Z)-But-2-ene-1,2,3-tricarboxylate + H2O (R04425, EC 4.2.1.99). Catalysed by aconitate hydratase 2 / 2-methylisocitrate dehydratase: Bphyt_2047; aconitate hydratase A / 2-methylisocitrate dehydratase: Bphyt_6863.
Step 5: (2S,3R)-3-Hydroxybutane-1,2,3-tricarboxylate <=> Succinate. (2S,3R)-3-Hydroxybutane-1,2,3-tricarboxylate <=> Pyruvate + Succinate (R00409, EC 4.1.3.30). Catalysed by isocitrate/methylisocitrate lyase: Bphyt_2486.
Step 6: Succinate => Fumarate. Quinone + Succinate <=> Hydroquinone + Fumarate (R02164, EC 1.3.5.1). Catalysed by succinate dehydrogenase flavoprotein subunit: Bphyt_6854; succinate dehydrogenase iron-sulfur subunit: Bphyt_6853; succinate dehydrogenase cytochrome b subunit: Bphyt_6856; succinate dehydrogenase membrane anchor subunit: Bphyt_6855.
Step 7: Fumarate => (S)-Malate. (S)-Malate <=> Fumarate + H2O (R01082, EC 4.2.1.2). Catalysed by fumarate hydratase, class I: Bphyt_1413; fumarate hydratase, class II: Bphyt_2947.
Step 8: (S)-Malate => Oxaloacetate. (S)-Malate + NAD+ <=> Oxaloacetate + NADH + H+ (R00342, EC 1.1.1.37). Catalysed by malate dehydrogenase: Bphyt_6858.

## Further reactions
- Propanoyl-CoA <=> Propenoyl-CoA. Electron-transferring flavoprotein + Propanoyl-CoA <=> Reduced electron-transferring flavoprotein + Propenoyl-CoA (R04432, EC 1.3.8.1). Catalysed by butyryl-CoA dehydrogenase: Bphyt_0459.
- Propenoyl-CoA <=> 3-Hydroxypropionyl-CoA. 3-Hydroxypropionyl-CoA <=> Propenoyl-CoA + H2O (R03045, EC 4.2.1.17). Catalysed by enoyl-CoA hydratase: Bphyt_3485.
- 3-Oxopropanoate => Acetyl-CoA. 3-Oxopropanoate + CoA + NAD+ <=> Acetyl-CoA + CO2 + NADH + H+ (R00705, EC 1.2.1.18, 1.2.1.27). Catalysed by malonate-semialdehyde dehydrogenase (acetylating) / methylmalonate-semialdehyde dehydrogenase: Bphyt_3917, Bphyt_4249, Bphyt_5648, Bphyt_5671, Bphyt_5814.
- 3-Oxopropanoate => Acetyl-CoA. 3-Oxopropanoate + CoA + NADP+ <=> Acetyl-CoA + CO2 + NADPH + H+ (R00706, EC 1.2.1.18). Catalysed by malonate-semialdehyde dehydrogenase (acetylating) / methylmalonate-semialdehyde dehydrogenase: Bphyt_3917, Bphyt_4249, Bphyt_5648, Bphyt_5671, Bphyt_5814.
- Propanoyl-CoA <=> Propionyladenylate. Propionyladenylate + CoA <=> AMP + Propanoyl-CoA (R00926, EC 6.2.1.1, 6.2.1.17). Catalysed by acetyl-CoA synthetase: Bphyt_1416, Bphyt_2727, Bphyt_5594, Bphyt_5649, Bphyt_6450; propionyl-CoA synthetase: Bphyt_2795.
- Propionyladenylate <=> Propanoate. ATP + Propanoate <=> Diphosphate + Propionyladenylate (R01354, EC 6.2.1.1, 6.2.1.17). Catalysed by acetyl-CoA synthetase: Bphyt_1416, Bphyt_2727, Bphyt_5594, Bphyt_5649, Bphyt_6450; propionyl-CoA synthetase: Bphyt_2795.
- Propanoate <=> Propanoyl-CoA. ATP + Propanoate + CoA <=> ADP + Orthophosphate + Propanoyl-CoA (R00920, EC 6.2.1.13). Catalysed by acetate---CoA ligase (ADP-forming): Bphyt_4084.
- Propanoyl phosphate <=> Propanoyl-CoA. Propanoyl-CoA + Orthophosphate <=> Propanoyl phosphate + CoA (R00921, EC 2.3.1.8). Catalysed by phosphate acetyltransferase: Bphyt_4368, Bphyt_5578.
- Enzyme N6-(dihydrolipoyl)lysine => Enzyme N6-(lipoyl)lysine. Enzyme N6-(dihydrolipoyl)lysine + NAD+ <=> Enzyme N6-(lipoyl)lysine + NADH + H+ (R07618, EC 1.8.1.4). Catalysed by dihydrolipoyl dehydrogenase: Bphyt_1642, Bphyt_2589.
- Propanoate <=> Propanoyl-CoA. Acetyl-CoA + Propanoate <=> Acetate + Propanoyl-CoA (R00928, EC 2.8.3.1). Catalysed by propionate CoA-transferase: Bphyt_1595, Bphyt_4180.
- Propanoate <=> Propanoyl phosphate. ATP + Propanoate <=> ADP + Propanoyl phosphate (R01353, EC 2.7.2.1). Catalysed by acetate kinase: Bphyt_5272.
- 3-Oxopropanoate <=> beta-Alanine. L-Alanine + 3-Oxopropanoate <=> Pyruvate + beta-Alanine (R00907, EC 2.6.1.18). Catalysed by beta-alanine--pyruvate transaminase: Bphyt_4248, Bphyt_4340.
- beta-Alanine <=> 3-Oxopropanoate. beta-Alanine + 2-Oxoglutarate <=> 3-Oxopropanoate + L-Glutamate (R00908, EC 2.6.1.19). Catalysed by 4-aminobutyrate aminotransferase: Bphyt_4519.
- Acetyl-CoA => Malonyl-CoA. ATP + Acetyl-CoA + HCO3- <=> ADP + Orthophosphate + Malonyl-CoA (R00742, EC 6.4.1.2). Catalysed by acetyl-CoA carboxylase, biotin carboxylase subunit: Bphyt_3427; acetyl-CoA carboxylase carboxyl transferase subunit alpha: Bphyt_2508; acetyl-CoA carboxylase carboxyl transferase subunit beta: Bphyt_6839; acetyl-CoA carboxylase biotin carboxyl carrier protein: Bphyt_3426.
- (S)-Methylmalonate semialdehyde => Propanoyl-CoA. (S)-Methylmalonate semialdehyde + CoA + NAD+ <=> Propanoyl-CoA + CO2 + NADH + H+ (R00935, EC 1.2.1.27). Catalysed by malonate-semialdehyde dehydrogenase (acetylating) / methylmalonate-semialdehyde dehydrogenase: Bphyt_3917, Bphyt_4249, Bphyt_5648, Bphyt_5671, Bphyt_5814.
- Succinate <=> Succinyl-CoA. ATP + Succinate + CoA <=> ADP + Orthophosphate + Succinyl-CoA (R00405, EC 6.2.1.5). Catalysed by succinyl-CoA synthetase alpha subunit: Bphyt_3291; succinyl-CoA synthetase beta subunit: Bphyt_3292.
- Glycerone phosphate => Methylglyoxal. Glycerone phosphate <=> Methylglyoxal + Orthophosphate (R01016, EC 4.2.3.3). Catalysed by methylglyoxal synthase: Bphyt_1304.
- (S)-Lactate <=> Lactoyl-CoA. Lactoyl-CoA + Propanoate <=> (S)-Lactate + Propanoyl-CoA (R01449, EC 2.8.3.1). Catalysed by propionate CoA-transferase: Bphyt_1595, Bphyt_4180.

## Compounds on the reference map, across all species
Acetyl-CoA; Oxaloacetate; Succinate; Thiamin diphosphate; Malonyl-CoA; Succinyl-CoA; beta-Alanine; Propanoyl-CoA; 2-Oxobutanoate; Glycerone phosphate; Propanoate; (S)-Lactate; 3-Oxopropanoate; (S)-Lactaldehyde; Propanal; Acrylic acid; Methylglyoxal; Propane-1,2-diol; (S)-Methylmalonyl-CoA; Propynoate; Lactoyl-CoA; Propenoyl-CoA; 3-Hydroxypropanoate; (R)-Methylmalonyl-CoA; Methylmalonate; 2-Methylcitrate; beta-Alanyl-CoA; Propanoyl phosphate; (Z)-But-2-ene-1,2,3-tricarboxylate; (2S,3R)-3-Hydroxybutane-1,2,3-tricarboxylate; Hydroxyacetone; 3-Hydroxypropionyl-CoA; Propane-1-ol; Propionyladenylate; 2-Hydroxybutanoic acid; 3-Oxopropionyl-CoA; (S)-Methylmalonate semialdehyde; Enzyme N6-(lipoyl)lysine; Enzyme N6-(dihydrolipoyl)lysine; 2-(alpha-Hydroxypropyl)thiamine diphosphate; Enzyme N6-(S-propyldihydrolipoyl)lysine; 2-Methyl-trans-aconitate

## Modules complete in this genome
- Methylcitrate cycle (M00982)

## Related pathways
- Glycolysis / Gluconeogenesis; Citrate cycle (TCA cycle); Glycine, serine and threonine metabolism; Cysteine and methionine metabolism; Valine, leucine and isoleucine degradation; beta-Alanine metabolism; Pyruvate metabolism; C5-Branched dibasic acid metabolism; Pantothenate and CoA biosynthesis
